Selenocysteinyl-tRNA(Sec) biosynthesis in Vagococcus fluvialis

Class: Aminoacyl-tRNA biosynthesis. Proteins placed by automatic annotation (unreviewed entries).

Sub-pathway: L-seryl-tRNA(Sec) from L-serine and tRNA(Sec)
Step 1 of 1: serine--tRNA ligase (EC 6.1.1.11). Genes: serS (CBF32_11605, A0A369AQ86)
  tRNA(Sec) + L-serine + ATP = L-seryl-tRNA(Sec) + AMP + diphosphate + H(+) [RHEA:42580]
  tRNA(Ser) + L-serine + ATP = L-seryl-tRNA(Ser) + AMP + diphosphate + H(+) [RHEA:12292]
